MapMan bin: Carbohydrate metabolism > nucleotide sugar biosynthesis > GDP-L-fucose biosynthesis
Species: Solanum tuberosum
Database: MapMan bin assignment (PLAZA 5.0)
Identifier: 3.13.2
Parent bin: Carbohydrate metabolism > nucleotide sugar biosynthesis
Child terms with annotated genes: Carbohydrate metabolism > nucleotide sugar biosynthesis > GDP-L-fucose biosynthesis > de novo biosynthesis (3); Carbohydrate metabolism > nucleotide sugar biosynthesis > GDP-L-fucose biosynthesis > salvage biosynthesis (1)

Carbohydrate metabolism > nucleotide sugar biosynthesis > GDP-L-fucose biosynthesis > de novo biosynthesis (3):
- LOC102580913 (GDP-mannose 4,6 dehydratase 1)
- LOC102584886 (GDP-mannose 4,6 dehydratase 1)
- LOC102597056 (putative GDP-L-fucose synthase 2)

Carbohydrate metabolism > nucleotide sugar biosynthesis > GDP-L-fucose biosynthesis > salvage biosynthesis (1):
- LOC102590041 (bifunctional fucokinase/fucose pyrophosphorylase)
